Organism: Homo sapiens
Evidence: text mining, prediction, high-throughput screens or automatic expansion of pathway diagrams; not curated as such by hand

Text-mined or predicted regulation:
1. Transcription factors without a cited paper, each regulates transcription of [this gene product]: HINFP, ZNF584, ZNF589, ZNF644 [ReMap, DoRothEA confidence D]

Intercellular roles and location: ecm, ligand, secreted

Target: OOSP1
Identifier: A8MZH6
Protein name: Putative oocyte-secreted protein 1 homolog